XMP biosynthesis via de novo pathway in Photorhabdus hindustanensis

Class: Purine metabolism. Proteins placed by automatic annotation (unreviewed entries).

Sub-pathway: XMP from IMP
Step 1 of 1: IMP dehydrogenase (EC 1.1.1.205). Genes: guaB (C6H66_11060, A0A2S8Q260)
  IMP + NAD(+) + H2O = XMP + NADH + H(+) [RHEA:11708]
